L-isoleucine biosynthesis in Tepidamorphus gemmatus

Class: Amino-acid biosynthesis. Proteins placed by automatic annotation (unreviewed entries).

Sub-pathway: 2-oxobutanoate from pyruvate
Step 1 of 3: (R)-citramalate synthase (EC 2.3.3.21). Genes: EDC22_11330 (A0A4V2UXZ3)
  pyruvate + acetyl-CoA + H2O = (3R)-citramalate + CoA + H(+) [RHEA:19045]

Sub-pathway: L-isoleucine from 2-oxobutanoate
Step 1 of 4: acetolactate synthase (EC 2.2.1.6). Genes: EDC22_1098 (A0A4R3M4R4), EDC22_10910 (A0A4R3M5W8)
  2 pyruvate + H(+) = (2S)-2-acetolactate + CO2 [RHEA:25249]
Step 2 of 4: ketol-acid reductoisomerase (NADP(+)) (EC 1.1.1.86); ketol-acid reductoisomerase [NAD(P)(+)] (EC 1.1.1.383). Genes: ilvC (EDC22_1092, A0A4V2UYQ5)
  (2R)-2,3-dihydroxy-3-methylbutanoate + NADP(+) = (2S)-2-acetolactate + NADPH + H(+) [RHEA:22068]
  (2R,3R)-2,3-dihydroxy-3-methylpentanoate + NADP(+) = (S)-2-ethyl-2-hydroxy-3-oxobutanoate + NADPH + H(+) [RHEA:13493]
Step 3 of 4: dihydroxy-acid dehydratase (EC 4.2.1.9). Genes: ilvD (EDC22_11059, A0A4R3M2I4), ilvD (EDC22_101311, A0A4R3MJ83)
  (2R)-2,3-dihydroxy-3-methylbutanoate = 3-methyl-2-oxobutanoate + H2O [RHEA:24809]
  (2R,3R)-2,3-dihydroxy-3-methylpentanoate = (S)-3-methyl-2-oxopentanoate + H2O [RHEA:27694]
Step 4 of 4: branched-chain-amino-acid transaminase (EC 2.6.1.42). Genes: ilvE (EDC22_101507, A0A4R3MIK0)
  L-valine + 2-oxoglutarate = 3-methyl-2-oxobutanoate + L-glutamate [RHEA:24813]
  L-leucine + 2-oxoglutarate = 4-methyl-2-oxopentanoate + L-glutamate [RHEA:18321]
  L-isoleucine + 2-oxoglutarate = (S)-3-methyl-2-oxopentanoate + L-glutamate [RHEA:24801]
